L-tryptophan degradation via kynurenine pathway in Micromonospora mirobrigensis

Class: Amino-acid degradation. Proteins placed by automatic annotation (unreviewed entries).

Sub-pathway: L-kynurenine from L-tryptophan
Step 1 of 2: tryptophan 2,3-dioxygenase (EC 1.13.11.11). Genes: kynA (GA0070564_10358, A0A1C4XFY2)
  L-tryptophan + O2 = N-formyl-L-kynurenine [RHEA:24536]
